FAD biosynthesis in Amycolatopsis vancoresmycina DSM 44592

Class: Cofactor biosynthesis. Proteins placed by automatic annotation (unreviewed entries).

Sub-pathway: FAD from FMN
Step 1 of 1: FAD synthase (EC 2.7.7.2); riboflavin kinase (EC 2.7.1.26). Genes: H480_17992 (R1G6P9)
  FMN + ATP + H(+) = FAD + diphosphate [RHEA:17237]
  riboflavin + ATP = FMN + ADP + H(+) [RHEA:14357]
